Organism: Micromonas commoda
Source: MapMan bin assignment (PLAZA 5.0)

Genes assigned to this bin (4):
MCO01G734, MCO09G476, MCO15G393, MCO16G444

MapMan bin: Protein modification > phosphorylation > CMGC protein kinase superfamily > protein kinase (MAPK)
Identifier: 18.4.3.6
Parent bin: Protein modification > phosphorylation > CMGC protein kinase superfamily
